Pentose phosphate pathway in Oleiphilus messinensis ME102

Genome GCF_002162375.1 (Gammaproteobacteria); 6 of 8 orthologous groups present.

- Zwf, Glucose-6-phosphate dehydrogenase (COG0364; EC 1.1.1.49): OLMES_RS25340 (WP_087463819.1, 494 aa)
  D-glucose 6-phosphate + NADP(+) = 6-phospho-D-glucono-1,5-lactone + NADPH + H(+)
- Pgl, 6-phosphogluconolactonase (COG0363; EC 3.1.1.31): OLMES_RS25335 (WP_087463818.1, 245 aa)
  6-phospho-D-glucono-1,5-lactone + H2O = 6-phospho-D-gluconate + H(+)
- Rpe, Ribulose-5-phosphate 3-epimerase (COG0036; EC 5.1.3.1): OLMES_RS22370 (WP_087463291.1, 227 aa)
  D-ribulose 5-phosphate = D-xylulose 5-phosphate
- RpiA, Ribose 5-phosphate isomerase A (COG0120; EC 5.3.1.6): OLMES_RS04835 (WP_087460213.1, 224 aa)
  aldehydo-D-ribose 5-phosphate = D-ribulose 5-phosphate
- TktA, Transketolase (COG0021; EC 2.2.1.1): OLMES_RS08440 (WP_087460856.1, 665 aa)
  D-sedoheptulose 7-phosphate + D-glyceraldehyde 3-phosphate = aldehydo-D-ribose 5-phosphate + D-xylulose 5-phosphate
- TalB, Transaldolase (COG0176; EC 2.2.1.2): OLMES_RS12895 (WP_087461632.1, 318 aa)
  D-sedoheptulose 7-phosphate + D-glyceraldehyde 3-phosphate = D-erythrose 4-phosphate + beta-D-fructose 6-phosphate
Not found in this genome: Gnd (COG0362), RpiB (COG0698)
